# D-Amino acid metabolism - Brumicola nitratireducens
KEGG pathway gni00470
Organism: Brumicola nitratireducens (Prokaryotes > Bacteria > other Gammaproteobacteria > Brumicola)
Genes are placed on KEGG's reference pathway by orthology. The organism may not use every step.
Class: Metabolism > Metabolism of other amino acids

## Reactions
  D-Ornithine <=> 5-Amino-2-oxopentanoic acid. D-Ornithine + 2-Oxo acid <=> 5-Amino-2-oxopentanoic acid + D-Amino acid (R02459, EC 2.6.1.21). Catalysed by D-alanine transaminase: dat (GNIT_1944).
  D-Arginine <=> 5-Guanidino-2-oxopentanoate. D-Arginine + 2-Oxo acid <=> 5-Guanidino-2-oxopentanoate + D-Amino acid (R02924, EC 2.6.1.21). Catalysed by D-alanine transaminase: dat.
  L-Alanine <=> D-Alanine (R00401, EC 5.1.1.1). Catalysed by alanine racemase: GNIT_0637.
  D-Alanine <=> Pyruvate. D-Alanine + 2-Oxoglutarate <=> Pyruvate + D-Glutamate (R01148, EC 2.6.1.21). Catalysed by D-alanine transaminase: dat.
  D-Alanine => D-Alanyl-D-alanine. ATP + 2 D-Alanine <=> ADP + Orthophosphate + D-Alanyl-D-alanine (R01150, EC 6.3.2.4). Catalysed by D-alanine-D-alanine ligase: GNIT_2694.
  D-Alanine <=> Pyruvate. D-Amino acid + Pyruvate <=> 2-Oxo acid + D-Alanine (R01344, EC 2.6.1.21). Catalysed by D-alanine transaminase: dat.
  L-Aspartate <=> D-Aspartate (R00491, EC 5.1.1.13). Catalysed by aspartate racemase: GNIT_0683.
  D-Glutamine => D-Glutamate. D-Glutamine + H2O <=> D-Glutamate + Ammonia (R01579, EC 3.5.1.2). Catalysed by glutaminase: GNIT_0245.
  D-Glutamate => UDP-N-acetylmuramoyl-L-alanyl-D-glutamate. ATP + UDP-N-acetylmuramoyl-L-alanine + D-Glutamate <=> ADP + Orthophosphate + UDP-N-acetylmuramoyl-L-alanyl-D-glutamate (R02783, EC 6.3.2.9). Catalysed by UDP-N-acetylmuramoylalanine--D-glutamate ligase: murD (GNIT_2698).
  D-Phenylalanine <=> Phenylpyruvate. D-Phenylalanine + 2-Oxoglutarate <=> Phenylpyruvate + D-Glutamate (R01582, EC 2.6.1.21). Catalysed by D-alanine transaminase: dat.
  LL-2,6-Diaminoheptanedioate <=> meso-2,6-Diaminoheptanedioate (R02735, EC 5.1.1.7). Catalysed by diaminopimelate epimerase: dapF (GNIT_0307).
  meso-2,6-Diaminoheptanedioate => L-Lysine. meso-2,6-Diaminoheptanedioate <=> L-Lysine + CO2 (R00451, EC 4.1.1.20). Catalysed by diaminopimelate decarboxylase: lysA (GNIT_0308).
  D-Lysine => 6-Amino-2-oxohexanoate. D-Lysine + 2-Oxo acid <=> 6-Amino-2-oxohexanoate + D-Amino acid (R02851, EC 2.6.1.21). Catalysed by D-alanine transaminase: dat.
